# Candidatus Blochmanniella camponoti C-049

Carbohydrate-active enzymes of this genome, by CAZy family (locus or protein name [GenBank protein]).
Taxonomy ID: 108080
Lineage: cellular organisms; Bacteria; Pseudomonadati; Pseudomonadota; Gammaproteobacteria; Enterobacterales; Enterobacteriaceae; Enterobacteriaceae incertae sedis; ant, tsetse, mealybug, aphid, etc. endosymbionts; ant endosymbionts; Candidatus Blochmanniella
Glycoside Hydrolases (GH) in 1 proteins; GlycosylTransferases (GT) in 8 proteins; Carbohydrate Esterases (CE) in 2 proteins; Carbohydrate-Binding Modules (CBM) in 1 proteins

GH23
  M9394_00280 [URJ27596.1]
GT9
  M9394_01455 (WaaC) [URJ27784.1]
  M9394_01450 (WaaF) [URJ27783.1]
GT19
  M9394_03040 (LpxB) [URJ27500.1]
GT28
  M9394_02315 (MurG) [URJ27382.1]
GT30
  M9394_01460 (WaaA) [URJ27785.1]
GT51
  M9394_02380 (MrcB) [URJ27394.1]
GT119
  M9394_02310 (FtsW) [URJ27381.1]
  M9394_03165 (RodA) [URJ27522.1]
CE9
  M9394_03235 (NagA) [URJ27533.1]
CE11
  M9394_02340 (LpxC) [URJ27387.1]
CBM50
  M9394_02450 [URJ27838.1]